A KEGG organism pathway
Organism: Myotis yumanensis (Yuma myotis) (Eukaryotes > Animals > Mammals > Chiroptera)
The steps and any description are KEGG's general ones. This genome's genes are matched to them by orthology.

[Interactions and regulation (reference wiring, genes placed by orthology)]
RFNG/MFNG/LFNG activates and inhibits NOTCH1 group (NOTCH1, NOTCH2, NOTCH3, NOTCH4).
NOTCH1 group activates DTX1 group (DTX1, DTX3L, DTX3, DTX2, DTX4).
NOTCH1 group is linked to RBPJ/RBPJL via Notch intracellular domain.
RBPJ/RBPJL induces expression of HES1/HES5, PTCRA and HEY1/HEYL/HEY2.
RBPJ/RBPJL binds SNW1.
DLL3/DLL4/DLL1 activates NOTCH1 group.
JAG1/JAG2 activates and inhibits NOTCH1 group.
ADAM17 activates NOTCH1 group.
NUMBL/NUMB inhibits NOTCH1 group.
ITCH inhibits NOTCH1 group by ubiquitination.
The complex of APH1A/APH1B + PSEN1/PSEN2 + PSENEN + NCSTN activates NOTCH1 group.
EP300 group (EP300, CREBBP, KAT2A, KAT2B) activates RBPJ/RBPJL.
DVL2/DVL1/DVL3 inhibits NOTCH1 group.
SPEN inhibits RBPJ/RBPJL.
The complex of HDAC1/HDAC2/138992901 [HDAC1_2] + CTBP1/CTBP2 inhibits RBPJ/RBPJL.
HES1 inhibits RBPJ/RBPJL.
The complex of HDAC1/HDAC2/138992901 [HDAC1_2] + TLE7 group (TLE7, TLE2, TLE6, TLE3, TLE1, 139021165 [GRO]) inhibits RBPJ/RBPJL.
The complex of HDAC1/HDAC2/138992901 [HDAC1_2] + CIRSR + NCOR2 inhibits RBPJ/RBPJL.
ATXN1L/ATXN1 inhibits RBPJ/RBPJL.

[Genes]
DVL2 (138994894): segment polarity protein dishevelled [K02353]
DVL1 (139002755): segment polarity protein dishevelled [K02353]
DVL3 (139004052): segment polarity protein dishevelled [K02353]
NOTCH1 (139020617): Notch 1 [K02599]
CTBP1 (138998537): (RefSeq) C-terminal-binding protein 1 isoform X1 [K04496; EC 1.1.1.428]
CTBP2 (139021649): (RefSeq) C-terminal-binding protein 2 isoform X1 [K04496; EC 1.1.1.428]
TLE7 (138996719): groucho [K04497]
TLE2 (139010814): groucho [K04497]
TLE6 (139011427): groucho [K04497]
TLE3 (139021063): groucho [K04497]
TLE1 (139021163): groucho [K04497]
139021165: groucho [K04497]
EP300 (139007595): E1A/CREB-binding protein [K04498; EC 2.3.1.48]
CREBBP (139009106): E1A/CREB-binding protein [K04498; EC 2.3.1.48]
PSEN1 (139011645): presenilin 1 [K04505; EC 3.4.23.-]
PSEN2 (138999103): presenilin 2 [K04522; EC 3.4.23.-]
ITCH (139013824): (RefSeq) E3 ubiquitin-protein ligase Itchy homolog [K05632; EC 2.3.2.26]
RFNG (138994351): fringe [K05948; EC 2.4.1.222]
MFNG (139007532): fringe [K05948; EC 2.4.1.222]
LFNG (139010155): fringe [K05948; EC 2.4.1.222]
DLL3 (138996988): delta [K06051]
DLL4 (139003316): delta [K06051]
DLL1 (139012017): delta [K06051]
JAG1 (139013691): jagged-1 [K06052]
RBPJ (138997017): recombining binding protein suppressor of hairless [K06053]
RBPJL (139014115): recombining binding protein suppressor of hairless [K06053]
HES1 (139002209): hairy and enhancer of split 1 [K06054]
HES5 (139001523): hairy and enhancer of split 5 [K06055]
PTCRA (139012923): pre T-cell antigen receptor alpha [K06056]
NUMBL (138996865): (RefSeq) numb-like protein isoform X1 [K06057]
NUMB (139011560): (RefSeq) protein numb homolog isoform X1 [K06057]
DTX1 (138997864): deltex [K06058; EC 2.3.2.27]
DTX3L (139003900): deltex [K06058; EC 2.3.2.27]
DTX3 (139006981): deltex [K06058; EC 2.3.2.27]
DTX2 (139008939): deltex [K06058; EC 2.3.2.27]
DTX4 (139018972): deltex [K06058; EC 2.3.2.27]
ADAM17 (139019679): disintegrin and metalloproteinase domain-containing protein 17 [K06059; EC 3.4.24.86]
KAT2A (138994201): histone acetyltransferase [K06062; EC 2.3.1.48]
KAT2B (139022322): histone acetyltransferase [K06062; EC 2.3.1.48]
SNW1 (139010854): SNW domain-containing protein 1 [K06063]
NCOR2 (138997970): nuclear receptor co-repressor 2 [K06065]
CIRSR (139015225): CBF1 interacting corepressor [K06066]
138992901: histone deacetylase 1/2 [K06067; EC 3.5.1.98]
HDAC1 (139003125): histone deacetylase 1/2 [K06067; EC 3.5.1.98]
HDAC2 (139012242): histone deacetylase 1/2 [K06067; EC 3.5.1.98]
PSENEN (138997260): presenilin enhancer 2 [K06170]
NCSTN (138995605): nicastrin [K06171]
APH1A (138995965): gamma-secretase subunit APH-1 [K06172]
APH1B (139014432): gamma-secretase subunit APH-1 [K06172]
HEY1 (138993106): hairy and enhancer of split related with YRPW motif [K09091]
HEYL (139003215): hairy and enhancer of split related with YRPW motif [K09091]
HEY2 (139012149): hairy and enhancer of split related with YRPW motif [K09091]
NOTCH2 (138995430): Notch 2 [K20994]
NOTCH3 (139011064): Notch 3 [K20995]
NOTCH4 (139012665): Notch 4 [K20996]
JAG2 (139008479): jagged-2 [K21635]
ATXN1L (138997251): ataxin-1 [K23616]
ATXN1 (139003609): ataxin-1 [K23616]
SPEN (139002909): Msx2-interacting protein [K25100]

Name of this pathway: Notch signaling pathway - Myotis yumanensis (Yuma myotis)
KEGG pathway myum04330
Class: Environmental Information Processing > Signal transduction
